(R)-mevalonate biosynthesis in Penicillium steckii

Class: Metabolic intermediate biosynthesis. Proteins placed by automatic annotation (unreviewed entries).

Sub-pathway: (R)-mevalonate from acetyl-CoA
Step 3 of 3: hydroxymethylglutaryl-CoA reductase (NADPH) (EC 1.1.1.34). Genes: PENSTE_c003G03250 (A0A1V6TQC3)
  (R)-mevalonate + 2 NADP(+) + CoA = (3S)-3-hydroxy-3-methylglutaryl-CoA + 2 NADPH + 2 H(+) [RHEA:15989]
